# mRNA surveillance pathway - Postia placenta
KEGG pathway ppl03015
Organism: Postia placenta (Eukaryotes > Fungi > Basidiomycetes > Agaricomycetes)
Projected from a reference pathway through KEGG orthologs, so not all of it need apply to this organism.
Only part of this genome's gene assignments is listed here.
Class: Genetic Information Processing > Translation

The mRNA surveillance pathway is a quality control mechanism that detects and degrades abnormal mRNAs. These pathways include nonsense-mediated mRNA decay (NMD), nonstop mRNA decay (NSD), and no-go decay (NGD). NMD is a mechanism that eliminates mRNAs containing premature translation-termination codons (PTCs). In vertebrates, PTCs trigger efficient NMD when located upstream of an exon junction complex (EJC). Upf3, together with Upf1 and Upf2, may signal the presence of the PTC to the 5'end of the transcript, resulting in decapping and rapid exonucleolytic digestion of the mRNA. In the NSD pathway, which targets mRNAs lacking termination codons, the ribosome is believed to translate through the 3' untranslated region and stall at the end of the poly(A) tail. NSD involves an eRF3-like protein, Ski7p, which is hypothesized to bind the empty A site of the ribosome and recruit the exosome to degrade the mRNA from the 3' end. NGD targets mRNAs with stalls in translation elongation for endonucleolytic cleavage in a process involving the Dom34 and Hbs1 proteins.

## Interactions and regulation (reference wiring, genes placed by orthology)
  POSPLDRAFT_41104 [CPSF4] binds POSPLDRAFT_88135 [SSU72].

## Genes
  POSPLDRAFT_134932: mRNA capping enzyme [K00565; EC 2.1.1.56]
  PP2A-2 (POSPLDRAFT_122071): serine threonine protein phosphatase 2A [K04382; EC 3.1.3.16]
  PP2A-3 (POSPLDRAFT_90738): serine/threonine protein phosphatase 2A [K04382; EC 3.1.3.16]
  POSPLDRAFT_92103: predicted protein [K12882]
  POSPLDRAFT_102685: predicted protein [K14327]
  POSPLDRAFT_102449: predicted protein [K14328]
  POSPLDRAFT_90094: predicted protein [K14376; EC 2.7.7.19]
  POSPLDRAFT_41104: predicted protein [K14404]
  POSPLDRAFT_88135: predicted protein [K15544; EC 3.1.3.16]
